Adenosylcobalamin biosynthesis in Shewanella loihica PV-4

Class: Cofactor biosynthesis. Proteins placed by automatic annotation (unreviewed entries).

Sub-pathway: adenosylcobalamin from cob(II)yrinate a,c-diamide
Step 2 of 7: corrinoid adenosyltransferase (EC 2.5.1.17). Genes: Shew_0718 (A3QAU2)
  2 cob(II)alamin + reduced [electron-transfer flavoprotein] + 2 ATP = 2 adenosylcob(III)alamin + 2 triphosphate + oxidized [electron-transfer flavoprotein] + 3 H(+) [RHEA:28671]
  2 cob(II)yrinate a,c diamide + reduced [electron-transfer flavoprotein] + 2 ATP = 2 adenosylcob(III)yrinate a,c-diamide + 2 triphosphate + oxidized [electron-transfer flavoprotein] + 3 H(+) [RHEA:11528]
Step 5 of 7: adenosylcobinamide-phosphate guanylyltransferase (EC 2.7.7.62); adenosylcobinamide kinase (EC 2.7.1.156). Genes: Shew_0716 (A3QAU0)
  adenosylcob(III)inamide phosphate + GTP + H(+) = adenosylcob(III)inamide-GDP + diphosphate [RHEA:22712]
  adenosylcob(III)inamide + ATP = adenosylcob(III)inamide phosphate + ADP + H(+) [RHEA:15769]
  adenosylcob(III)inamide + GTP = adenosylcob(III)inamide phosphate + GDP + H(+) [RHEA:15765]
Step 7 of 7: adenosylcobinamide-GDP ribazoletransferase (EC 2.7.8.26). Genes: cobS (Shew_0715, A3QAT9)
  alpha-ribazole + adenosylcob(III)inamide-GDP = adenosylcob(III)alamin + GMP + H(+) [RHEA:16049]
  alpha-ribazole 5'-phosphate + adenosylcob(III)inamide-GDP = adenosylcob(III)alamin 5'-phosphate + GMP + H(+) [RHEA:23560]

Not placed at a step:
Other members. Genes: cobQ (Shew_0717, A3QAU1), Shew_1026 (A3QBP9)
